AGORA2 Flavonifractor plautii ERR1022420: Beta-alanine metabolism
Organism: Flavonifractor plautii ERR1022420
3 reactions and 1 gene.

- 4-Aminobutanal + Water + Nicotinamide adenine dinucleotide => 4-Aminobutanoate + 2 proton + Nicotinamide adenine dinucleotide - reduced in the cytosol. Aminobutyraldehyde Dehydrogenase (EC 1.2.1.-, 1.2.1.19, 1.2.1.3), encoded by ERR1022420.contigs.RAST.CDS.3612. Rhea 19108; KEGG R02549; MetaNetX MNXR95191.
- 4-Aminobutanal + Water + Nicotinamide adenine dinucleotide phosphate <=> 4-Aminobutanoate + 2 proton + Nicotinamide adenine dinucleotide phosphate - reduced in the cytosol. 4-Aminobutyraldehyde:nad[c]+ oxidoreductase (EC 1.2.1.3), encoded by ERR1022420.contigs.RAST.CDS.3612. MetaNetX MNXR14923.
- beta-Aminopropion aldehyde + Water + Nicotinamide adenine dinucleotide => beta-alanine + 2 proton + Nicotinamide adenine dinucleotide - reduced in the cytosol. Beta-Aminopropion Aldehyde:NAD+ Oxidoreductase, encoded by ERR1022420.contigs.RAST.CDS.3612. MetaNetX MNXR95891.